Organism: Populus trichocarpa
Source: MapMan bin assignment (PLAZA 5.0)

Genes assigned to this bin (6):
LOC18097306, LOC7462075, LOC7484546, LOC127903871, LOC112329128, LOC7489882

MapMan bin: Protein homeostasis > ubiquitin-proteasome system > membrane-associated protein degradation > inner nuclear membrane-associated protein degradation (INMAD) > substrate-to-CDC48 bridging factor (PUX3/4/5)
Identifier: 19.2.4.5.1
Parent bin: Protein homeostasis > ubiquitin-proteasome system > membrane-associated protein degradation > inner nuclear membrane-associated protein degradation (INMAD)
